Organism: Mycobacterium seoulense. Proteins placed by automatic annotation (unreviewed entries).

Sub-pathway: (S)-malate from isocitrate
Step 2 of 2: malate synthase (EC 2.3.3.9). Genes: glcB (MSEO_14180, A0A7I7NWS5)
  glyoxylate + acetyl-CoA + H2O = (S)-malate + CoA + H(+) [RHEA:18181]

Pathway: glyoxylate cycle (carbohydrate metabolism) in Mycobacterium seoulense.
